Selenocompound metabolism - Weeksella virosa
KEGG pathway wvi00450
Organism: Weeksella virosa (Prokaryotes > Bacteria > Bacteroidota > Weeksella)
Genes are placed on KEGG's reference pathway by orthology. The organism may not use every step.
Class: Metabolism > Metabolism of other amino acids

Reactions
  L-Selenocysteine => L-Alanine + Hydrogen selenide. L-Selenocysteine + Reduced acceptor <=> Hydrogen selenide + L-Alanine + Acceptor (R03599, EC 4.4.1.16). Catalysed by cysteine desulfurase / selenocysteine lyase: Weevi_0347.
  L-Selenocystathionine => Selenohomocysteine. L-Selenocystathionine + H2O <=> Selenohomocysteine + Ammonia + Pyruvate (R04941, EC 4.4.1.13). Catalysed by cysteine-S-conjugate beta-lyase: Weevi_1152.
  L-Selenomethionine => Selenomethionyl-tRNA(Met). ATP + L-Selenomethionine + tRNA(Met) <=> AMP + Diphosphate + Selenomethionyl-tRNA(Met) (R04773, EC 6.1.1.10). Catalysed by methionyl-tRNA synthetase: Weevi_0925.
  Selenite => Hydrogen selenide. Hydrogen selenide + 3 NADP+ + 3 H2O <=> Selenite + 3 NADPH + 5 H+ (R03596, EC 1.8.1.9). Catalysed by thioredoxin reductase (NADPH): Weevi_1227, Weevi_1990.
  Methylselenic acid => Methaneselenol. 2 NADPH + 2 H+ + Methylselenic acid <=> 2 NADP+ + 2 H2O + Methaneselenol (R09372, EC 1.8.1.9). Catalysed by thioredoxin reductase (NADPH): Weevi_1227, Weevi_1990.

Compounds on the reference map, across all species
Protein; L-Alanine; Hydrogen selenide; Dimethyl selenide; Selenophosphoric acid; L-Selenomethionine; Selenomethionyl-tRNA(Met); Selenite; Adenylyl selenate; L-Selenocysteine; Se-Methyl-L-selenocysteine; Se-Methylselenomethionine; gamma-Glutamyl-Se-methylselenocysteine; Selenate; Selenohomocysteine; L-Selenocystathionine; Methaneselenol; L-Seryl-tRNA(Sec); L-Selenocysteinyl-tRNA(Sec); O-Phosphoseryl-tRNA(Sec); Selenodiglutathione; Glutathioselenol; Trimethylselenonium; 1-Methylseleno-N-acetyl-D-galactosamine; Methylselenic acid; Methylselenopyruvate; Methylselenocysteine Se-oxide
